Organism: Thermaerobacter marianensis DSM 12885. Proteins placed by automatic annotation (unreviewed entries).

Member: acyl phosphate:glycerol-3-phosphate acyltransferase (EC 2.3.1.275). Genes: plsY (Tmar_1108, E6SKL3)
  an acyl phosphate + sn-glycerol 3-phosphate = a 1-acyl-sn-glycero-3-phosphate + phosphate [RHEA:34075]
Member: phosphate acyltransferase (EC 2.3.1.274). Genes: plsX (Tmar_0946, E6SJD1)
  a fatty acyl-[ACP] + phosphate = an acyl phosphate + holo-[ACP] [RHEA:42292]

Pathway: phospholipid metabolism (lipid metabolism) in Thermaerobacter marianensis DSM 12885.
